EMBL GEMs Arenitalea lutea P7 3 5: Lysine metabolism
Organism: Arenitalea lutea P7 3 5
16 reactions and 7 genes.
The model file names no subsystems; reactions are grouped by the subsystem or pathway that their identifiers have in BiGG, VMH, KEGG or MetaCyc, so a group may be only a fragment of its pathway.

reaction | equation | compartment | EC | gene rule | PMID
LYSMO: Lysine oxygenase | L-Lysine + O2 → CO2 + H+ + H2O + 5-Aminopentanamide | cytosol | 1.13.12.2 | - | -
APENTAMAH | H2O + 5-Aminopentanamide → 5-Aminopentanoate + Ammonia | cytosol | 3.5.1.30 | WP_019386054.1 | -
APTNAT: 5-aminopentanoate:2-oxoglutarate aminotransferase | 2-Oxoglutarate + 5-Aminopentanoate ⇌ L-Glutamate + 5-Oxopentanoate | cytosol | 2.6.1.48 | - | -
AATA: 2 aminoadipate transaminase | L-Glutamate + 2 Oxoadipate ⇌ 2-Oxoglutarate + L 2 Aminoadipate | cytosol | 2.6.1.39 | - | -
OXPTNDH: Glutarate-semialdehyde:NAD+ oxidoreductase | H2O + NAD+ + 5-Oxopentanoate → 2 H+ + NADH + Glutarate | cytosol | 1.2.1.20 | WP_026009912.1 | -
GLCOAS: Glutaryl-CoA synthetase | ATP + CoA + Glutarate → ADP + Phosphate + Glutaryl-CoA | cytosol | 6.2.1.6 | WP_019388627.1 | -
GLUTCOADHc: Glutaryl-CoA dehydrogenase (citosol) | FAD + H+ + Glutaryl-CoA → Crotonoyl-CoA + CO2 + FADH2 | cytosol | 1.3.99.7 | WP_019386089.1 | -
LYSRC: Lysine racemase | L-Lysine ⇌ D-Lysine | cytosol | 5.1.1.9 | - | -
DLYSPYRAT: D Lysinepyruvate aminotransferase | Pyruvate + D-Lysine ⇌ D-Alanine + 6-Amino-2-oxohexanoate | cytosol | - | - | -
AOXHEXCYCL: PPD2CSPp spontaneous cyclization reaction | 6-Amino-2-oxohexanoate ⇌ H2O + Delta1-Piperideine-2-carboxylate | cytosol | - | - | -
1PPDCRc: L PipecolateNADP 2 oxidoreductase | H+ + NADPH + Delta1-Piperideine-2-carboxylate → NADP+ + L-Pipecolate | cytosol | 1.5.1.21 | - | -
LPCOXc: L Pipecolateoxygen 1 6 oxidoreductase | O2 + L-Pipecolate → H+ + Hydrogen peroxide + 2,3,4,5-Tetrahydropyridine-2-carboxylate | cytosol | 1.5.3.7 | - | -
AADSACYCL: AAPSAS | H+ + H2O + 2,3,4,5-Tetrahydropyridine-2-carboxylate ⇌ L 2 Aminoadipate 6 semialdehyde | cytosol | 1.2.1.31, 1.4.1.18 | - | -
AASAD3: L-aminoadipate-semialdehyde dehydrogenase (NADH) | H2O + NAD+ + L 2 Aminoadipate 6 semialdehyde → 2 H+ + NADH + L 2 Aminoadipate | cytosol | 1.2.1.31 | WP_019386847.1 | -
OXOADLR: 2 Oxoadipatelipoamde 2 oxidoreductase decarboxylating and acceptor succinylating | H+ + 2 Oxoadipate + Lipoamide → CO2 + S-Glutaryldihydrolipoamide | cytosol | 1.2.4.2 | WP_019386719.1 | -
GLCOASYNT: Glutaryl CoAdihydrolipoamide S succinyltransferase | CoA + S-Glutaryldihydrolipoamide → Dihydrolipoamide + Glutaryl-CoA | cytosol | 2.3.1.61 | WP_019386720.1 | -

Genes: WP_019386847.1, WP_019386054.1, WP_019388627.1, WP_019386720.1, WP_019386089.1, WP_019386719.1, WP_026009912.1